One subsystem of EMBL GEMs Oceanobacillus senegalensis Marseille P3587, a genome-scale metabolic model of Oceanobacillus senegalensis Marseille P3587: 5 reactions and 6 genes.
The model file names no subsystems; reactions are grouped by the subsystem or pathway that their identifiers have in BiGG, VMH, KEGG or MetaCyc, so a group may be only a fragment of its pathway.

- Glycolate + O2 → Glyoxylate + Hydrogen peroxide in the cytosol. Glycolate oxidase (EC 1.1.3.15), encoded by WP_085991165.1.
- Glyoxylate + H2O + Nicotinamide adenine dinucleotide → 2 H+ + Nicotinamide adenine dinucleotide - reduced + Oxalate in the cytosol. Glyoxylate oxidase, encoded by WP_085991204.1 or WP_085993466.1 or WP_085993966.1.
- Glyoxylate + H2O + O2 → H+ + Hydrogen peroxide + Oxalate in the cytosol. Glyoxylate dehydrogenase (EC 1.2.3.5), encoded by WP_085993496.1.
- Glyoxylate + L-Serine ⇌ Glycine + Hydroxypyruvate in the cytosol. Serine-glyoxilate aminotransferase (EC 2.6.1.45), no gene assigned.
- Glycine + H2O + O2 → Glyoxylate + Hydrogen peroxide + Ammonium in the cytosol. Glycine oxidase (EC 1.4.3.19, 1.4.3.3), encoded by WP_085992989.1.

Genes: WP_085991204.1, WP_085993466.1, WP_085993966.1, WP_085993496.1, WP_085991165.1, WP_085992989.1

Subsystem: Glyoxylate and dicarboxylate metabolism